NAD metabolism in Lactobacillus panis DSM 6035
Subsystem of AGORA2 Lactobacillus panis DSM 6035, a genome-scale metabolic model of Lactobacillus panis DSM 6035, version 2.01. It holds 11 reactions and 11 genes.
Reactions are grouped by the subsystem they have in other AGORA2 strains.

reaction | equation | compartment | EC | gene rule | PMID
NAD Kinase | ATP + NAD+ -> ADP + H+ + NADP+ | cytoplasm | 2.7.1.23 | FD32_RS09465 | -
NAD kinase (dTTP) | dTTP + NAD+ -> dTDP + H+ + NADP+ | cytoplasm | 2.7.1.23 | FD32_RS09465 | -
Purine-Nucleoside Phosphorylase | phosphate + N-Ribosylnicotinamide <-> H+ + Nicotinamide + alpha-D-Ribose 1-phosphate | cytoplasm | 2.4.2.-, 2.4.2.1 | FD32_RS01655 or FD32_RS00730 | -
nicotinamidase | H2O + Nicotinamide -> Nicotinate + Ammonium | cytoplasm | 3.5.1.19 | FD32_RS07515 | -
NAPRTase | H+ + Nicotinate + 5-Phospho-alpha-D-ribose 1-diphosphate -> Nicotinate D-ribonucleotide + Diphosphate | cytoplasm | 2.4.2.11 | FD32_RS08020 or FD32_RS07510 | -
Nicotinate-Nucleotide Adenylyltransferase | ATP + H+ + Nicotinate D-ribonucleotide -> Deamino-NAD+ + Diphosphate | cytoplasm | 2.7.7.1, 2.7.7.18 | FD32_RS03780 | -
NAD synthase (nh3) | ATP + Deamino-NAD+ + Ammonium -> AMP + H+ + NAD+ + Diphosphate | cytoplasm | 6.3.1.5, 6.3.5.1 | FD32_RS08015 | -
Nicotinate-nucleotide dimethylbenzimidazole phosphoribosyltransferase | 5,6-Dimethylbenzimidazole + Nicotinate D-ribonucleotide -> N1-(5-Phospho-alpha-D-ribosyl)-5,6-dimethylbenzimidazole + H+ + Nicotinate | cytoplasm | 2.4.2.21 | - | -
nucleotide phosphatase | H+ + Nicotinate + alpha-D-Ribose 1-phosphate <-> Nicotinate D-ribonucleoside + phosphate | cytoplasm | 2.4.2.1 | FD32_RS01655 or FD32_RS00730 | -
NAD(P) transhydrogenase (B-specific) | NAD+ + NADPH <-> NADH + NADP+ | cytoplasm | 1.6.1.1 | FD32_RS05520 or FD32_RS05525 or FD32_RS05515 | -
NAD(P) transhydrogenase | 2 H+ [extracellular] + NADH [cytoplasm] + NADP+ [cytoplasm] -> 2 H+ [cytoplasm] + NAD+ [cytoplasm] + NADPH [cytoplasm] | several | 1.6.1.1 | FD32_RS05515 and (FD32_RS05525 or FD32_RS05520) | -

Genes: FD32_RS09465, FD32_RS08015, FD32_RS08020, FD32_RS07510, FD32_RS07515, FD32_RS03780, FD32_RS01655, FD32_RS00730, FD32_RS05520, FD32_RS05525, FD32_RS05515